Organism: Methylobacterium soli. Proteins placed by automatic annotation (unreviewed entries).

Sub-pathway: glycolate from 2-phosphoglycolate
Step 1 of 1: phosphoglycolate phosphatase (EC 3.1.3.18). Genes: F6X53_12780 (A0A6L3T1X7)
  2-phosphoglycolate + H2O = glycolate + phosphate [RHEA:14369]

Pathway: glycolate biosynthesis (organic acid metabolism) in Methylobacterium soli.
